Glycerophospholipid metabolism in Pseudidiomarina insulisalsae

Class: Membrane lipid metabolism. Proteins placed by automatic annotation (unreviewed entries).

Member: glycerol-3-phosphate dehydrogenase [NAD(P)(+)] (EC 1.1.1.94); glycerol-3-phosphate dehydrogenase (NAD(+)) (EC 1.1.1.8). Genes: gpsA (CWI71_02050, A0A432YPP3)
  sn-glycerol 3-phosphate + NAD(+) = dihydroxyacetone phosphate + NADH + H(+) [RHEA:11092]
  sn-glycerol 3-phosphate + NADP(+) = dihydroxyacetone phosphate + NADPH + H(+) [RHEA:11096]
